Protein biosynthesis > ribosome biogenesis > small ribosomal subunit (SSU) > SSU proteome > component RPS28
Petunia axillaris, MapMan bin assignment (PLAZA 5.0)

Identifier: 17.1.3.1.30
Parent bin: Protein biosynthesis > ribosome biogenesis > small ribosomal subunit (SSU) > SSU proteome

Genes assigned to this bin (2):
- Peaxi162Scf00003g04711
- Peaxi162Scf00249g00712
